AGORA2 Staphylococcus succinus subsp succinus DSM 14617: Cholesterol metabolism
Organism: Staphylococcus succinus subsp succinus DSM 14617
5 reactions and 4 genes.

1. Dimethylallyltranstransferase (DMATT), EC 2.5.1.1
   Dimethylallyl diphosphate + Isopentenyl diphosphate → Geranyl diphosphate + Diphosphate  (cytosol)
   Genes: unknown genes and AA913_RS04780 and unknown gene

2. Geranyltranstransferase (GRTT), EC 2.5.1.10
   Geranyl diphosphate + Isopentenyl diphosphate → Farnesyl diphosphate + Diphosphate  (cytosol)
   Genes: unknown gene and AA913_RS04780 and unknown genes

3. Farnesyltranstransferase (FRTT), EC 2.5.1.29
   Farnesyl diphosphate + Isopentenyl diphosphate → 2-trans,6-trans,10-trans-geranylgeranyl diphosphate(3-) + Diphosphate  (cytosol)
   Genes: AA913_RS04565 or AA913_RS04575

4. Farnesyltranstransferase (Trans, Trans, Cis-Geranylgeranyl Diphosphate-Generating) (FT), EC 2.5.1.-
   Farnesyl diphosphate + Isopentenyl diphosphate → Diphosphate + trans,trans,cis-Geranylgeranyl diphosphate  (cytosol)
   Genes: AA913_RS03250

5. (R)-Mevalonate:NADP+ Oxidoreductase (Coa Acylating) (r0488), EC 1.1.1.34
   Coenzyme A + (R)-mevalonate + 2 Nicotinamide adenine dinucleotide phosphate ⇌ 2 proton + Hydroxymethylglutaryl-CoA + 2 Nicotinamide adenine dinucleotide phosphate - reduced  (cytosol)